L-phenylalanine biosynthesis in Sphingomonas mucosissima

Class: Amino-acid biosynthesis. Proteins placed by automatic annotation (unreviewed entries).

Sub-pathway: phenylpyruvate from prephenate
Step 1 of 1: prephenate dehydratase (EC 4.2.1.51). Genes: pheA (SPMU_20120, A0A245ZIM0)
  prephenate + H(+) = 3-phenylpyruvate + CO2 + H2O [RHEA:21648]
